Organism: Triticum dicoccoides
Source: MapMan bin assignment (PLAZA 5.0)

Genes assigned to this bin (2):
- LOC119268269 (probable V-type proton ATPase subunit d)
- LOC119276174 (probable V-type proton ATPase subunit d)

MapMan bin: Solute transport > primary active transport > V-type ATPase complex > membrane V0 subcomplex > subunit d
Identifier: 24.1.1.1.3
Parent bin: Solute transport > primary active transport > V-type ATPase complex > membrane V0 subcomplex
